Type IVB secretion/DNA transfer system in Aeromonas salmonicida sub salmonicida A449

Genome GCF_000196395.1 (Gammaproteobacteria); 1 of 7 orthologous groups present.

- DotG, Type IVB secretion/DNA transfer system protein DotG/IcmE, contains pentapeptide repeats (COG1357): ASA_RS14805 (WP_005312671.1, 282 aa), ASA_RS20325 (WP_005319819.1, 216 aa), ASA_RS25925 (WP_227534397.1, 278 aa)
Not found in this genome: DotC (COG6034), DotD (COG6035), DotE (COG6036), DotF (COG6037), DotH (COG6038), DotN (COG6039)
